Coenzyme A biosynthesis in Halomonas urmiana

Class: Cofactor biosynthesis. Proteins placed by automatic annotation (unreviewed entries).

Sub-pathway: CoA from (R)-pantothenate
Step 1 of 5: pantothenate kinase (EC 2.7.1.33). Genes: coaX (FEI13_18275, A0A5R8M6F1)
  (R)-pantothenate + ATP = (R)-4'-phosphopantothenate + ADP + H(+) [RHEA:16373]
Step 3 of 5: phosphopantothenoylcysteine decarboxylase (EC 4.1.1.36); phosphopantothenate--cysteine ligase (CTP) (EC 6.3.2.5). Genes: coaBC (FEI13_10230, A0A5R8MIY8)
  N-[(R)-4-phosphopantothenoyl]-L-cysteine + H(+) = (R)-4'-phosphopantetheine + CO2 [RHEA:16793]
  (R)-4'-phosphopantothenate + L-cysteine + CTP = N-[(R)-4-phosphopantothenoyl]-L-cysteine + CMP + diphosphate + H(+) [RHEA:19397]
Step 4 of 5: pantetheine-phosphate adenylyltransferase (EC 2.7.7.3). Genes: coaD (FEI13_15200, A0A5R8MDJ3)
  (R)-4'-phosphopantetheine + ATP + H(+) = 3'-dephospho-CoA + diphosphate [RHEA:19801]
Step 5 of 5: dephospho-CoA kinase (EC 2.7.1.24). Genes: coaE (FEI13_03840, A0A5R8ML06)
  3'-dephospho-CoA + ATP = ADP + CoA + H(+) [RHEA:18245]
